L-threonine biosynthesis in Saccharothrix tamanrassetensis

Class: Amino-acid biosynthesis. Proteins placed by automatic annotation (unreviewed entries).

Sub-pathway: L-threonine from L-aspartate
Step 1 of 5: aspartate kinase (EC 2.7.2.4). Genes: FHS29_005562 (A0A841CPW4), FHS29_007004 (A0A841CRL4)
  L-aspartate + ATP = 4-phospho-L-aspartate + ADP [RHEA:23776]
Step 2 of 5: aspartate-semialdehyde dehydrogenase (EC 1.2.1.11). Genes: asd (FHS29_005563, A0A841CRH2)
  L-aspartate 4-semialdehyde + phosphate + NADP(+) = 4-phospho-L-aspartate + NADPH + H(+) [RHEA:24284]
Step 3 of 5: homoserine dehydrogenase (EC 1.1.1.3). Genes: FHS29_007019 (A0A841CYJ1)
  L-homoserine + NAD(+) = L-aspartate 4-semialdehyde + NADH + H(+) [RHEA:15757]
  L-homoserine + NADP(+) = L-aspartate 4-semialdehyde + NADPH + H(+) [RHEA:15761]
Step 4 of 5: homoserine kinase (EC 2.7.1.39). Genes: thrB (FHS29_007021, A0A841CW99)
  L-homoserine + ATP = O-phospho-L-homoserine + ADP + H(+) [RHEA:13985]
Step 5 of 5: threonine synthase (EC 4.2.3.1). Genes: FHS29_007020 (A0A841CWL7)
  O-phospho-L-homoserine + H2O = L-threonine + phosphate [RHEA:10840]
